One subsystem of Paraburkholderia_fungorum_MAG_06_testmultiplegenomes (TheMEMOLab/SalmonMicrobialGenomeAtlas_SMGA), a genome-scale metabolic model of Paraburkholderia fungorum: 15 reactions and 15 genes.

1. Acetyl Coenzyme A C-Acetyltransferase, EC 2.3.1.9
   2 Acetyl-CoA ⇌ Acetoacetyl-CoA + CoA  (cytosol)
   Genes: Paraburkholderia_fungorum_MAG_06__testmultiplegenomes.RAST.CDS.951 or Paraburkholderia_fungorum_MAG_06__testmultiplegenomes.RAST.CDS.622

2. anthranilate synthase, EC 4.1.3.27
   chorismate + L-glutamine → anthranilate + L-glutamate + H+ + Pyruvate  (cytosol)
   Genes: Paraburkholderia_fungorum_MAG_06__testmultiplegenomes.RAST.CDS.1252 and Paraburkholderia_fungorum_MAG_06__testmultiplegenomes.RAST.CDS.1251

3. anthranilate phosphoribosyltransferase, EC 2.4.2.18
   anthranilate + 5-Phospho-alpha-D-ribose 1-diphosphate → Diphosphate + N-(5-Phospho-D-ribosyl)anthranilate  (cytosol)
   Genes: Paraburkholderia_fungorum_MAG_06__testmultiplegenomes.RAST.CDS.1250

4. phosphoribosylanthranilate isomerase, EC 5.3.1.24
   N-(5-Phospho-D-ribosyl)anthranilate ⇌ 1-(2-Carboxyphenylamino)-1-deoxy-D-ribulose 5-phosphate  (cytosol)
   Genes: Paraburkholderia_fungorum_MAG_06__testmultiplegenomes.RAST.CDS.117

5. indole-3-glycerol-phosphate synthase, EC 4.1.1.48
   1-(2-Carboxyphenylamino)-1-deoxy-D-ribulose 5-phosphate + H+ → C-(3-Indolyl)-glycerol 3-phosphate + CO2 + H2O  (cytosol)
   Genes: Paraburkholderia_fungorum_MAG_06__testmultiplegenomes.RAST.CDS.1249

6. tryptophan synthase (indoleglycerol phosphate), EC 4.2.1.20
   C-(3-Indolyl)-glycerol 3-phosphate + L-serine → Glyceraldehyde 3-phosphate + H2O + L-tryptophan  (cytosol)
   Genes: Paraburkholderia_fungorum_MAG_06__testmultiplegenomes.RAST.CDS.120 and Paraburkholderia_fungorum_MAG_06__testmultiplegenomes.RAST.CDS.118

7. (1S,2R)-1-C-(indol-3-yl)glycerol 3-phosphate
   C-(3-Indolyl)-glycerol 3-phosphate ⇌ Glyceraldehyde 3-phosphate + Indole  (cytosol)
   Genes: Paraburkholderia_fungorum_MAG_06__testmultiplegenomes.RAST.CDS.118 and Paraburkholderia_fungorum_MAG_06__testmultiplegenomes.RAST.CDS.120

8. tryptophan synthase (indole), EC 4.2.1.122, 4.2.1.20
   Indole + L-serine → H2O + L-tryptophan  (cytosol)
   Genes: Paraburkholderia_fungorum_MAG_06__testmultiplegenomes.RAST.CDS.120 and Paraburkholderia_fungorum_MAG_06__testmultiplegenomes.RAST.CDS.118

9. L-Tryptophan:Oxygen 2, 3-Oxidoreductase (Decyclizing), EC 1.13.11.11, 1.13.11.52
   O2 + L-tryptophan → N-formyl-L-kynurenine  (cytosol)
   Genes: Paraburkholderia_fungorum_MAG_06__testmultiplegenomes.RAST.CDS.1694

10. N-Formyl-L-Kynurenine Amidohydrolase, EC 3.5.1.9
   N-formyl-L-kynurenine + H2O → L-kynurenine + Formate + H+  (cytosol)
   Genes: Paraburkholderia_fungorum_MAG_06__testmultiplegenomes.RAST.CDS.1696

11. Kynureninase, EC 3.7.1.3
   L-kynurenine + H2O → L-alanine + anthranilate + H+  (cytosol)
   Genes: Paraburkholderia_fungorum_MAG_06__testmultiplegenomes.RAST.CDS.1695

12. anthranilate synthase 2, EC 4.1.3.27
   chorismate + Ammonium → anthranilate + H2O + H+ + Pyruvate  (cytosol)
   Genes: Paraburkholderia_fungorum_MAG_06__testmultiplegenomes.RAST.CDS.1251 and Paraburkholderia_fungorum_MAG_06__testmultiplegenomes.RAST.CDS.1252

13. 3-Hydroxy-L-Kynurenine Hydrolase, EC 3.7.1.3
   H2O + 3-hydroxy-L-kynurenine → 3-hydroxyanthranilate + L-alanine  (cytosol)
   Genes: Paraburkholderia_fungorum_MAG_06__testmultiplegenomes.RAST.CDS.1695

14. indolepyruvate ferredoxin oxidoreductase
   CoA + Oxidized ferredoxin + H+ + Indolepyruvate ⇌ CO2 + Reduced ferredoxin + S-2-(indol-3-yl)acetyl-CoA  (cytosol)
   Genes: Paraburkholderia_fungorum_MAG_06__testmultiplegenomes.RAST.CDS.516 or Paraburkholderia_fungorum_MAG_06__testmultiplegenomes.RAST.CDS.457 or Paraburkholderia_fungorum_MAG_06__testmultiplegenomes.RAST.CDS.1997

15. Quinolinate Synthase (Eukaryotic)
   cis,cis-2-amino-3-(3-oxoprop-1-enyl)but-2-enedioate → H2O + H+ + quinolinate(2-)  (cytosol)

Subsystem: Tryptophan metabolism